Photodynamic therapy-induced unfolded protein response
Organism: Danio rerio. WikiPathways WP3613.
This pathway was inferred from Homo sapiens pathway WP3613.gpml (WP3613_r137769) with a 88.0% conversion rate.
Classified as: cancer; altered regulatory pathway

Photodynamic therapy may induce a proteotoxic stress response mediated by transcription factors heat shock factor 1 (HSF1), X-box binding protein 1 (XBP1), activating transcription factor (ATF) 6, and ATF4.


Proteins on this pathway have targeted assays available via the CPTAC Assay Portal.

How the pathway is wired:
- eif2ak3 leads to nfe2l2a
- eif2ak3 leads to eif2a
- eif2a leads to atf4a [nucleus]
- atf4a [nucleus] leads to (dnajc3a, dnajb9a, asns, dnajb11, sult2st3, nars1, atf3, ddit3, BBC3, ppp1r15a, bcl2l11, trib3, WARS1)
- atf6 leads to atf6 [nucleus]
- atf6 [nucleus] leads to (xbp1, hsp90b1, ERP27, calr, ddit3, hspa5)
- ERN1 leads to xbp1 [nucleus]
- xbp1 [nucleus] leads to (UBE2E1, dnajb9a, pdia6, edem1, xbp1, atf6, hspa5)

Also drawn, without a connecting line: hspa5 [nucleus]

Members (27): ube2e1, dnajb9a, xbp1, pdia6, edem1, nfe2l2a, atf4a, eif2a, atf6, hspa5, ern1, eif2ak3, hsp90b1, erp27, calr, ddit3, dnajc3a, asns, dnajb11, sult2st3, nars1, atf3, bbc3, ppp1r15a, bcl2l11, trib3, WARS1

Diagram labels: Proteotoxic stress; Gene transcription
References:
- Broekgaarden M et al. (2015) Tumor cell survival pathways activated by photodynamic therapy: a molecular basis for pharmacological inhibition strategies. Cancer Metastasis Rev. PMID 26516076
- Weijer R et al. (2015) Low-power photodynamic therapy induces survival signaling in perihilar cholangiocarcinoma cells. BMC Cancer. PMID 26705830